Malonyl-CoA biosynthesis in Amycolatopsis xylanica

Class: Lipid metabolism. Proteins placed by automatic annotation (unreviewed entries).

Sub-pathway: malonyl-CoA from acetyl-CoA
Step 1 of 1: acetyl-CoA carboxytransferase (EC 2.1.3.15). Genes: SAMN05421504_106272 (A0A1H3LM71)
  N(6)-carboxybiotinyl-L-lysyl-[protein] + acetyl-CoA = N(6)-biotinyl-L-lysyl-[protein] + malonyl-CoA [RHEA:54728]
